UDP-D-xylose biosynthesis

Organism: Capsicum annuum
Source: Plant Reactome R-CAN-1119563

Inferred computationally, by protein orthology, from the curated rice pathway; names of forms and residue numbers follow that pathway's proteins.

Part of: Carbohydrate metabolism

Steps:

1. UDP-glucuronate decarboxylase
Equation: UDP-GlcA -> UDP-Xyl + CO2
Compartment: cytosol
Enzyme or catalyst: UDP-glucuronate decarboxylase., UDP-glucuronate decarboxylase activity (EC 4.1.1.35)
Where:
  UDP-GlcA = UDP-alpha-D-glucuronate(3-)
  UDP-Xyl = UDP-alpha-D-xylose(2-)
  UDP-glucuronate decarboxylase. = any of Homologues of NAD dependent epimerase/dehydratase family domain containing protein (LOC_OS03G16980.1), Homologues of UDP-D-apiose/UDP-D-xylose synthase (LOC_Os01g73790)
  Homologues of NAD dependent epimerase/dehydratase family domain containing protein (LOC_OS03G16980.1) = any of LOC107870248, LOC107870218
  Homologues of UDP-D-apiose/UDP-D-xylose synthase (LOC_Os01g73790) = any of LOC107852117, LOC107875632

Participating genes (4): LOC107852117, LOC107870218, LOC107870248, LOC107875632